Organism: Lotus japonicus
Source: MapMan bin assignment (PLAZA 5.0)

Subgroup 1 (61):
Lj1g0000054, Lj1g0000152, Lj1g0002923, Lj1g0005603, Lj1g0008463, Lj1g0009369, Lj1g0009474, Lj1g0021236, Lj1g0022187, Lj1g0023247, Lj1g0024778, Lj1g0024809, Lj1g0026220, Lj1g0027014, Lj1g0027512, Lj1g0028029, Lj2g0001412, Lj2g0002677, Lj2g0006680, Lj2g0012038, Lj2g0016043, Lj2g0020358, Lj2g0020906, Lj2g0025662, Lj3g0000317,
Lj3g0002701, Lj3g0004023, Lj3g0007989, Lj3g0014331, Lj3g0015106, Lj3g0018486, Lj3g0019068, Lj3g0019075, Lj3g0019182, Lj3g0019556, Lj3g0022692, Lj3g0023616, Lj3g0024367, Lj4g0000001, Lj4g0003121, Lj4g0006564, Lj4g0008832, Lj4g0013214, Lj4g0019684, Lj4g0020157, Lj4g0025152, Lj5g0000973, Lj5g0002209, Lj5g0006001, Lj5g0007803,
Lj5g0014207, Lj5g0017671, Lj5g0022298, Lj5g0026084, Lj5g0027859, Lj6g0000417, Lj6g0022439, Lj6g0025552, LjContig00141g0020280, LjContig00430g0025339, LjContig00564g0022059

Subgroup 2 (4):
Lj1g0006880 Lj4g0022788 Lj3g0000024 Lj6g0001029

Subgroup 3 (2):
Lj3g0018693, Lj6g0022439

TGA activity (14):
Lj3g0024239, Lj6g0023138, Lj1g0005974, Lj3g0017325, Lj3g0010567, Lj2g0022381, Lj5g0024607, Lj1g0027374, Lj1g0008671, Lj1g0000157, Lj5g0007046, Lj5g0016375, Lj1g0004332, Lj3g0012798

MapMan bin: RNA biosynthesis > transcriptional regulation > bZIP  transcription factor superfamily
Identifier: 15.5.4
Parent bin: RNA biosynthesis > transcriptional regulation
Child terms with annotated genes: RNA biosynthesis > transcriptional regulation > bZIP  transcription factor superfamily > transcription factor (bZIP) (61); RNA biosynthesis > transcriptional regulation > bZIP  transcription factor superfamily > transcription factor (DOG) (4); RNA biosynthesis > transcriptional regulation > bZIP  transcription factor superfamily > transcription factor (HY5) (2); RNA biosynthesis > transcriptional regulation > bZIP  transcription factor superfamily > TGA transcription factor activity (14)
